Ribosome 50S subunit in Pukyongiella litopenaei SH-1

Genome GCF_003008555.2 (Alphaproteobacteria); 32 of 33 orthologous groups present.

- RplA, Ribosomal protein L1 (COG0081): C6Y53_RS10735 (WP_106472435.1, 232 aa)
- RplB, Ribosomal protein L2 (COG0090): C6Y53_RS10455 (WP_106472382.1, 280 aa)
- RplC, Ribosomal protein L3 (COG0087): C6Y53_RS10430 (WP_106472377.1, 240 aa)
- RplD, Ribosomal protein L4 (COG0088): C6Y53_RS10435 (WP_106472378.1, 205 aa)
- RplE, Ribosomal protein L5 (COG0094): C6Y53_RS10505 (WP_106472392.1, 187 aa)
- RplF, Ribosomal protein L6P/L9E (COG0097): C6Y53_RS10520 (WP_106472395.1, 177 aa)
- RplI, Ribosomal protein L9 (COG0359): C6Y53_RS12970 (WP_106472802.1, 211 aa)
- RplJ, Ribosomal protein L10 (COG0244): C6Y53_RS10740 (WP_106472436.1, 172 aa)
- RplK, Ribosomal protein L11 (COG0080): C6Y53_RS10730 (WP_106472434.1, 141 aa)
- RplL, Ribosomal protein L7/L12 (COG0222): C6Y53_RS10745 (WP_106472437.1, 125 aa)
- RplM, Ribosomal protein L13 (COG0102): C6Y53_RS16850 (WP_106473504.1, 152 aa)
- RplN, Ribosomal protein L14 (COG0093): C6Y53_RS10495 (WP_106472390.1, 122 aa)
- RplO, Ribosomal protein L15 (COG0200): C6Y53_RS10540 (WP_106472398.1, 155 aa)
- RplP, Ribosomal protein L16/L10AE (COG0197): C6Y53_RS10475 (WP_106472386.1, 137 aa)
- RplQ, Ribosomal protein L17 (COG0203): C6Y53_RS10570 (WP_106472403.1, 139 aa)
- RplR, Ribosomal protein L18 (COG0256): C6Y53_RS10525 (WP_106472396.1, 119 aa)
- RplS, Ribosomal protein L19 (COG0335): C6Y53_RS03530 (WP_106471162.1, 128 aa)
- RplT, Ribosomal protein L20 (COG0292): C6Y53_RS06995 (WP_106471790.1, 121 aa)
- RplU, Ribosomal protein L21 (COG0261): C6Y53_RS18650 (WP_106474201.1, 198 aa)
- RplV, Ribosomal protein L22 (COG0091): C6Y53_RS10465 (WP_106472384.1, 126 aa)
- RplW, Ribosomal protein L23 (COG0089): C6Y53_RS10440 (WP_106472379.1, 98 aa)
- RplX, Ribosomal protein L24 (COG0198): C6Y53_RS10500 (WP_106472391.1, 103 aa)
- RplY, Ribosomal protein L25 (general stress protein Ctc) (COG1825): C6Y53_RS01775 (WP_106470866.1, 215 aa)
- RpmA, Ribosomal protein L27 (COG0211): C6Y53_RS10755 (WP_106472438.1, 1412 aa), C6Y53_RS18645 (WP_106473796.1, 89 aa)
- RpmB, Ribosomal protein L28 (COG0227): C6Y53_RS14355 (WP_106473050.1, 95 aa)
- RpmC, Ribosomal protein L29 (COG0255): C6Y53_RS10485 (WP_106472388.1, 68 aa)
- RpmD, Ribosomal protein L30/L7E (COG1841): C6Y53_RS10535 (WP_089883735.1, 62 aa)
- RpmE, Ribosomal protein L31 (COG0254): C6Y53_RS03535 (WP_106471163.1, 73 aa)
- RpmF, Ribosomal protein L32 (COG0333): C6Y53_RS18920 (WP_106473843.1, 68 aa)
- RpmH, Ribosomal protein L34 (COG0230): C6Y53_RS10305 (WP_072791770.1, 44 aa)
- RpmI, Ribosomal protein L35 (COG0291): C6Y53_RS06990 (WP_106473988.1, 66 aa)
- RpmJ, Ribosomal protein L36 (COG0257): C6Y53_RS03620 (WP_054004448.1, 41 aa)
Not found in this genome: RpmG (COG0267)
